Organism: Trochodendron aralioides
Source: MapMan bin assignment (PLAZA 5.0)

Genes assigned to this bin (10):
TAR629G2058, TAR623G1108, TAR362G0098, TAR362G0387, TAR629G2977, TAR375G1007, TAR633G0445, TAR369G0586, TAR375G0726, TAR365G0261

MapMan bin: Protein modification > targeting peptide maturation > endomembrane system > signal peptidase (SPP)
Identifier: 18.11.1.4
Parent bin: Protein modification > targeting peptide maturation > endomembrane system
